Citric Acid Cycle in Bacillus boroniphilus JCM 21738
Subsystem of EMBL GEMs Bacillus boroniphilus JCM 21738, a genome-scale metabolic model of Bacillus boroniphilus JCM 21738. It holds 4 reactions and 5 genes.
The model file names no subsystems; reactions are grouped by the subsystem or pathway that their identifiers have in BiGG, VMH, KEGG or MetaCyc, so a group may be only a fragment of its pathway.

1. Oxoglutarate dehydrogenase (dihydrolipoamide S-succinyltransferase), EC 2.3.1.61
   CoA + S Succinyldihydrolipoamide → Succinyl-CoA + Dihydrolipoamide  (cytosol)
   Genes: WP_081742041.1

2. Succinyl-CoA synthetase (ADP-forming), EC 6.2.1.5
   ATP + CoA + Succinate ⇌ ADP + Phosphate + Succinyl-CoA  (cytosol)
   Genes: WP_023614908.1 and WP_023614909.1

3. Fumarase, EC 4.2.1.2
   Fumarate + H2O ⇌ L-Malate  (cytosol)
   Genes: WP_023615429.1

4. Isocitrate dehydrogenase (NADP), EC 1.1.1.42
   Isocitrate + NADP+ ⇌ 2-Oxoglutarate + CO2 + NADPH  (cytosol)
   Genes: WP_023627025.1